# L484_026264 targets

Organism: Morus notabilis
Source: PlantRegMap
Method: promoter motif matches that lie in conserved elements or pass the FunTFBS conservation filter

Targets with a functional binding site (FunTFBS) (6):
Beta-glucosidase, hypothetical, L484_009150, L484_016937, L484_022497, L484_022564

Targets with a motif in a conserved element (67):
L484_003061 L484_007368 L484_004834 L484_004717 L484_026771 L484_012111 L484_000770 L484_015459 L484_024452 L484_014172 L484_018410 L484_018532 L484_012722 L484_014879 L484_015126 L484_025892 L484_022654 L484_015208 L484_016499 L484_020442 L484_016238 L484_016407 L484_026654 L484_021294 L484_025448
L484_016524 L484_021602 L484_026138 L484_024405 L484_021591 L484_021388 L484_015408 L484_001570 L484_024471 L484_004995 L484_002390 L484_005787 L484_025355 L484_012530 L484_018109 L484_026493 L484_010708 L484_004576 L484_014364 L484_003492 L484_009547 L484_026826 L484_020701 L484_015289 L484_020853
L484_008377 L484_001250 L484_021289 L484_019093 L484_010719 L484_008706 L484_009843 L484_017974 L484_017059 L484_016336 L484_023274 L484_022271 L484_019135 L484_025402 L484_004051 L484_012521 L484_015777
